One subsystem of EMBL GEMs Gordonia sihwensis NBRC 108236, a genome-scale metabolic model of Gordonia sihwensis NBRC 108236: 10 reactions and 15 genes.
The model file names no subsystems; reactions are grouped by the subsystem or pathway that their identifiers have in BiGG, VMH, KEGG or MetaCyc, so a group may be only a fragment of its pathway.

- Acetate + ATP <=> Acetyl phosphate + ADP in the cytosol. Acetate kinase (EC 2.7.2.15), encoded by WP_006896148.1 or WP_006897020.1.
- Acetyl-CoA + Phosphate <=> Acetyl phosphate + CoA in the cytosol. Phosphotransacetylase (EC 2.3.1.8), encoded by WP_051999662.1.
- Acetate + ATP + CoA => Acetyl-CoA + AMP + Diphosphate in the cytosol. Acetyl-CoA synthetase (EC 6.2.1.1), encoded by WP_006894671.1 or WP_006897359.1.
- Acetaldehyde + CoA + NAD+ <=> Acetyl-CoA + H+ + NADH in the cytosol. Acetaldehyde dehydrogenase (acetylating) (EC 1.2.1.10), encoded by WP_006895433.1.
- Acetol + H+ + NADPH => (S)-Propane-1,2-diol + NADP+ in the cytosol. Aldose reductase (acetol), no gene assigned.
- FAD + L-Malate => FADH2 + Oxaloacetate in the cytosol. (S)-Malate:(acceptor) oxidoreductase (EC 1.1.5.4), encoded by WP_039868029.1.
- Reduced glutathione + D-Lactaldehyde + NAD+ <=> H+ + (R)-S-Lactoylglutathione + NADH in the cytosol. D-Lactaldehyde NAD+ oxidoreductase (glutathione-formylating), encoded by WP_006894463.1 or WP_006897512.1.
- L-Lactate + 2 Ferricytochrome c => Pyruvate + 2 Ferrocytochrome c C42H53FeN8O6S2 in the cytosol. L LACD, encoded by WP_006895667.1.
- Acetaldehyde + H+ + NADH => Ethanol + NAD+ in the cytosol. Alcohol dehydrogenase  reverse rxn  acetaldehyde   ethanol (EC 1.1.1.71), encoded by WP_006896327.1 or WP_006898125.1.
- Ethanol + NAD+ <=> Acetaldehyde + H+ + NADH in the cytosol. Alcohol dehydrogenase (ethanol) (EC 1.1.1.71), encoded by WP_006894463.1 or WP_006896327.1 or WP_006896390.1 or WP_006896393.1 or WP_006897512.1 or WP_006898125.1 or WP_039866974.1.

Genes: WP_006895433.1, WP_006896148.1, WP_006897020.1, WP_006894671.1, WP_006897359.1, WP_006896327.1, WP_006898125.1, WP_006894463.1, WP_006896390.1, WP_006896393.1, WP_006897512.1, WP_039866974.1, WP_039868029.1, WP_006895667.1, WP_051999662.1

Subsystem: Pyruvate metabolism